A KEGG organism pathway
Organism: Myotis brandtii (Brandt's bat) (Eukaryotes > Animals > Mammals > Chiroptera)
Derived from the reference map by orthology, which does not show that the pathway is active here.

## Interactions and regulation (reference wiring, genes placed by orthology)
* CDX2 induces expression of MUC2, CDH17, REG4 and ABCB1.
* CDX2 represses expression of SHH.
* WNT1 group (WNT1, WNT2B, WNT2, WNT3, WNT3A, WNT4, WNT5A, WNT5B, WNT6, WNT7A, WNT7B, WNT8A, WNT8B, WNT9B, WNT9A, WNT10B, WNT10A, WNT11, WNT16) activates the complex of LRP6/LRP5 + FZD7 group (FZD7, FZD1, FZD2, FZD3, FZD4, FZD8, FZD5, FZD6, FZD10, FZD9).
* FZD7 group activates DVL1/DVL3/DVL2.
* DVL1/DVL3/DVL2 inhibits GSK3B.
* The complex of AXIN1/AXIN2 + APC2/APC + GSK3B inhibits the complex of CSNK1A1 group (CSNK1A1, 102240976 [CSNK1A], 102261017 [CSNK1A], 102262221 [CSNK1A]) + CTNNB1 by phosphorylation.
* CTNNB1 activates TCF7 group (TCF7, TCF7L1, TCF7L2, LEF1).
* TCF7 group induces expression of MYC and CCND1.
* Retinoate/9-cis-Retinoic acid activates the complex of RARB + RXRA/RXRB/RXRG (this link is lost in the disease state).
* TP53 has lost its interaction with CDKN1A, GADD45B/GADD45A/GADD45G, BAX, BAK1, DDB2 and POLK.
* EGF activates the complex of ERBB2 + EGFR.
* The complex of ERBB2 + EGFR activates SHC1 group (SHC1, SHC2, SHC3, SHC4) and PIK3CA group (PIK3CA, PIK3CD, PIK3CB, PIK3R1, PIK3R2, PIK3R3).
* SHC1 group activates GRB2.
* GRB2 activates SOS1/SOS2.
* SOS1/SOS2 activates HRAS/KRAS/NRAS.
* HRAS/KRAS/NRAS activates ARAF/BRAF/RAF1.
* ARAF/BRAF/RAF1 activates MAP2K1/MAP2K2 by phosphorylation.
* MAP2K1/MAP2K2 activates MAPK1/MAPK3 by phosphorylation.
* PIK3CA group activates Phosphatidylinositol-3,4,5-trisphosphate.
* Phosphatidylinositol-3,4,5-trisphosphate activates AKT1/AKT2/AKT3.
* AKT1/AKT2/AKT3 indirectly activates MTOR.
* AKT1/AKT2/AKT3 inhibits TP53 by phosphorylation.
* TP53 inhibits BCL2.
* MTOR activates RPS6KB2/RPS6KB1.
* TERT activates DNA.
* TGFB1/TGFB2/TGFB3 activates the complex of TGFBR1 + TGFBR2.
* The complex of TGFBR1 + TGFBR2 has lost its interaction with SMAD2/SMAD3.
* SMAD2/SMAD3 binds SMAD4.
* SMAD2/SMAD3 induces expression of CDKN2B and CDKN1A (this link is lost in the disease state).
* CDKN1B inhibits the complex of CCNE2 + CDK2 (this link is lost in the disease state).
* The complex of CCNE2 + CDK2 phosphorylates RB1.
* RB1 dissociates from E2F1/E2F2/E2F3.
* CDH1 binds CTNNA3/CTNNA1/CTNNA2 and JUP.
* CDH1 binds CTNNB1 (missing interaction).
* HGF activates MET.
* MET activates GRB2 and GAB1.
* GAB1 activates PIK3CA group.
* AKT1/AKT2/AKT3 inhibits GSK3B.
* FGF1 group (FGF1, FGF2, FGF10, FGF3, FGF16, FGF22, FGF6, FGF8, FGF20, FGF17, FGF5, FGF9, FGF7, FGF18, FGF19, FGF21, FGF23) activates FGFR2.
* FGFR2 activates GRB2 and GAB1.
* TERT activates DNA.
* TP53 induces expression of CDKN1A, GADD45B/GADD45A/GADD45G, BAX, BAK1, DDB2 and POLK (this link is lost in the disease state).

## Genes
* WNT2B (102255951): Wnt family member 2B [K00182]
* WNT2 (102261227): Wnt family member 2 [K00182]
* WNT3 (102240785): Wnt family member 3 [K00312]
* WNT3A (102244362): Wnt family member 3A [K00312]
* WNT4 (102240589): Wnt family member 4 [K00408]
* WNT5A (102240132): Wnt family member 5A [K00444]
* WNT5B (102241642): Wnt family member 5B [K00444]
* WNT6 (102256374): Wnt family member 6 [K00445]
* WNT7A (102249626): Wnt family member 7A [K00572]
* WNT7B (102257706): Wnt family member 7B [K00572]
* WNT8A (102255244): Wnt family member 8A [K00714]
* WNT8B (102260194): Wnt family member 8B [K00714]
* PIK3CA (102239669): phosphatidylinositol-4,5-bisphosphate 3-kinase catalytic subunit alpha [K00922; EC 2.7.1.153]
* PIK3CD (102252921): phosphatidylinositol-4,5-bisphosphate 3-kinase catalytic subunit delta [K00922; EC 2.7.1.153]
* PIK3CB (102260487): phosphatidylinositol-4,5-bisphosphate 3-kinase catalytic subunit beta [K00922; EC 2.7.1.153]
* WNT9B (102240485): Wnt family member 9B [K01064]
* WNT9A (102244068): Wnt family member 9A [K01064]
* WNT10B (102245559): Wnt family member 10B [K01357]
* WNT10A (102256067): Wnt family member 10A [K01357]
* WNT11 (102243634): Wnt family member 11 [K01384]
* WNT16 (102247057): Wnt family member 16 [K01558]
* APC2 (102243742): APC2, WNT signaling pathway regulator [K02085]
* APC (102246124): APC, WNT signaling pathway regulator [K02085]
* CTNNB1 (102252849): catenin beta 1 [K02105]
* AXIN1 (102248340): axin 1 [K02157]
* BAX (106723573): BCL2 associated X, apoptosis regulator [K02159]
* BCL2 (102248597): BCL2, apoptosis regulator [K02161]
* CDK2 (102256122): cyclin dependent kinase 2 [K02206; EC 2.7.11.22]
* FZD2 (102240100): frizzled class receptor 2 [K02235]
* FZD3 (102250456): frizzled class receptor 3 [K02329]
* DVL1 (102242768): dishevelled segment polarity protein 1 [K02353]
* DVL3 (102247666): dishevelled segment polarity protein 3 [K02353]
* DVL2 (102263975): dishevelled segment polarity protein 2 [K02353]
* FZD4 (102238804): frizzled class receptor 4 [K02354]
* FZD8 (102254257): frizzled class receptor 8 [K02375]
* FZD5 (102261392): frizzled class receptor 5 [K02375]
* FZD6 (102241703): frizzled class receptor 6 [K02376]
* FZD7 (102254143): frizzled class receptor 7 [K02432]
* FZD1 (102255722): frizzled class receptor 1 [K02432]
* TCF7 (102250528): transcription factor 7 (T-cell specific, HMG-box) [K02620]
* PIK3R1 (102242302): phosphoinositide-3-kinase regulatory subunit 1 [K02649]
* PIK3R2 (102253405): phosphoinositide-3-kinase regulatory subunit 2 [K02649]
* PIK3R3 (102258430): phosphoinositide-3-kinase regulatory subunit 3 [K02649]
* HRAS (102263667): HRas proto-oncogene, GTPase [K02833]
* FZD10 (102243449): frizzled class receptor 10 [K02842]
* FZD9 (102255327): frizzled class receptor 9 [K02842]
* LRP6 (102238882): LDL receptor related protein 6 [K03068]
* LRP5 (102258692): LDL receptor related protein 5 [K03068]
* GSK3B (102248758): glycogen synthase kinase 3 beta [K03083; EC 2.7.11.26]
* SOS1 (102252301): SOS Ras/Rac guanine nucleotide exchange factor 1 [K03099]
* SOS2 (102259408): SOS Ras/Rho guanine nucleotide exchange factor 2 [K03099]
* WNT1 (102245856): Wnt family member 1 [K03209]
* POLK (102263448): DNA polymerase kappa [K03511; EC 2.7.7.7]
* EGF (102264252): epidermal growth factor [K04357]
* FGF10 (102250238): fibroblast growth factor 10 [K04358]
* FGF3 (102250520): fibroblast growth factor 3 [K04358]
* FGF16 (102251158): fibroblast growth factor 16 [K04358]
* FGF22 (102254187): fibroblast growth factor 22 [K04358]
* FGF6 (102255119): fibroblast growth factor 6 [K04358]
* FGF8 (102259056): fibroblast growth factor 8 [K04358]
* FGF20 (102259580): fibroblast growth factor 20 [K04358]
* FGF17 (102260092): fibroblast growth factor 17 [K04358]
* FGF5 (102260244): fibroblast growth factor 5 [K04358]
* FGF9 (102261041): fibroblast growth factor 9 [K04358]
* FGF7 (102261751): fibroblast growth factor 7 [K04358]
* FGF18 (102262222): fibroblast growth factor 18 [K04358]
* EGFR (102257758): epidermal growth factor receptor [K04361; EC 2.7.10.1]
* GRB2 (102241832): growth factor receptor bound protein 2 [K04364]
* BRAF (102260644): B-Raf proto-oncogene, serine/threonine kinase [K04365; EC 2.7.11.1]
* RAF1 (102254003): Raf-1 proto-oncogene, serine/threonine kinase [K04366; EC 2.7.11.1]
* MAP2K1 (102240696): mitogen-activated protein kinase kinase 1 [K04368; EC 2.7.12.2]
* MAP2K2 (102245571): mitogen-activated protein kinase kinase 2 [K04369; EC 2.7.12.2]
* MAPK1 (102245641): mitogen-activated protein kinase 1 [K04371; EC 2.7.11.24]
* MAPK3 (102255250): mitogen-activated protein kinase 3 [K04371; EC 2.7.11.24]
* MYC (102257498): v-myc avian myelocytomatosis viral oncogene homolog [K04377]
* AXIN2 (102260435): axin 2 [K04385]
* TGFBR2 (102248472): transforming growth factor beta receptor 2 [K04388; EC 2.7.11.30]
* GADD45B (102239140): growth arrest and DNA damage inducible beta [K04402]
* GADD45A (102242156): growth arrest and DNA damage inducible alpha [K04402]
* GADD45G (102246302): growth arrest and DNA damage inducible gamma [K04402]
* TP53 (102244768): tumor protein p53 [K04451]
* AKT1 (102251050): RAC-alpha serine/threonine-protein kinase [K04456; EC 2.7.11.1]
* AKT2 (102254191): AKT serine/threonine kinase 2 [K04456; EC 2.7.11.1]
* AKT3 (102254864): AKT serine/threonine kinase 3 [K04456; EC 2.7.11.1]
* TCF7L1 (102240393): transcription factor 7 like 1 [K04490]
* TCF7L2 (102245737): transcription factor 7 like 2 [K04491]
* LEF1 (102255910): lymphoid enhancer binding factor 1 [K04492]
* SMAD2 (102256193): SMAD family member 2 [K04500]
* SMAD4 (102259994): SMAD family member 4 [K04501]
* CCND1 (102263484): cyclin D1 [K04503]
* TGFBR1 (102241353): transforming growth factor beta receptor 1 [K04674; EC 2.7.11.30]
* CDKN2B (102260903): cyclin dependent kinase inhibitor 2B [K04685]
* RPS6KB2 (102245108): ribosomal protein S6 kinase B2 [K04688; EC 2.7.11.1]
* RPS6KB1 (102253735): ribosomal protein S6 kinase B1 [K04688; EC 2.7.11.1]
* ERBB2 (102243033): erb-b2 receptor tyrosine kinase 2 [K05083; EC 2.7.10.1]
* FGFR2 (102254053): fibroblast growth factor receptor 2 [K05093; EC 2.7.10.1]
* MET (102263347): MET proto-oncogene, receptor tyrosine kinase [K05099; EC 2.7.10.1]
* HGF (102259449): hepatocyte growth factor [K05460]
* ABCB1 (102245646): ATP binding cassette subfamily B member 1 [K05658; EC 7.6.2.2]
* CDH1 (102243128): cadherin 1 [K05689]
* CTNNA3 (102253418): catenin alpha 3 [K05691]
* CTNNA1 (102260762): catenin alpha 1 [K05691]
* CTNNA2 (102263489): catenin alpha 2 [K05691]
* SHC1 (102245916): SHC adaptor protein 1 [K06279]
* RB1 (102251785): RB transcriptional corepressor 1 [K06618]
* E2F3 (102259711): E2F transcription factor 3 [K06620]
* CDKN1B (102252017): cyclin dependent kinase inhibitor 1B [K06624]
* CDKN1A (102245891): cyclin dependent kinase inhibitor 1A [K06625]
* CCNE2 (102248984): cyclin E2 [K06626]
* CDH17 (102247417): cadherin 17, LI cadherin [K06811]
* MTOR (102241670): mechanistic target of rapamycin [K07203; EC 2.7.11.1]
* KRAS (102244940): KRAS proto-oncogene, GTPase [K07827]
* NRAS (102247606): neuroblastoma RAS viral oncogene homolog [K07828]
* RXRA (102262918): retinoid X receptor alpha [K08524]
* RXRB (102247746): retinoid X receptor beta [K08525]
* RXRG (102253053): retinoid X receptor gamma [K08526]
* RARB (102251836): retinoic acid receptor beta [K08528]
* MLH1 (102255628): DNA mismatch repair protein MLH1 [K08734]
* ARAF (102241454): A-Raf proto-oncogene, serine/threonine kinase [K08845; EC 2.7.11.1]
* 102240976: casein kinase I isoform alpha [K08957; EC 2.7.11.1]
* CSNK1A1 (102253697): casein kinase 1 alpha 1 [K08957; EC 2.7.11.1]
* 102261017: casein kinase I isoform alpha [K08957; EC 2.7.11.1]
* 102262221: casein kinase I isoform alpha [K08957; EC 2.7.11.1]
* E2F2 (102256714): E2F transcription factor 2 [K09389]
* GAB1 (102245609): GRB2 associated binding protein 1 [K09593]
* JUP (102248547): junction plakoglobin [K10056]
* DDB2 (102256502): damage specific DNA binding protein 2 [K10140]
* MUC2 (102241796): mucin 2, oligomeric mucus\/gel-forming [K10955]
* TERT (102238613): telomerase reverse transcriptase [K11126; EC 2.7.7.49]
* SHH (102254867): sonic hedgehog [K11988]
* TGFB1 (102262083): transforming growth factor beta 1 [K13375]
* TGFB2 (102250887): transforming growth factor beta 2 [K13376]
* TGFB3 (102249502): transforming growth factor beta 3 [K13377]
* BAK1 (102240268): BCL2 antagonist/killer 1 [K14021]
* SHC2 (102251506): SHC adaptor protein 2 [K17447]
* SHC3 (102245983): SHC adaptor protein 3 [K17448]
* SHC4 (102239285): SHC adaptor protein 4 [K17449]
* E2F1 (102242618): E2F transcription factor 1 [K17454]
* FGF1 (102256157): fibroblast growth factor 1 [K18496]
* FGF2 (102246008): fibroblast growth factor 2 [K18497]
* CDX2 (102243968): caudal type homeobox 2 [K22234]
* REG4 (102249471): regenerating family member 4 [K22244]
* FGF23 (102240867): fibroblast growth factor 23 [K22428]
* FGF21 (102260667): fibroblast growth factor 21 [K22429]
* FGF19 (102249614): fibroblast growth factor 19 [K22603]
* SMAD3 (102259468): SMAD family member 3 [K23605]

Name of this pathway: Gastric cancer - Myotis brandtii (Brandt's bat)
KEGG pathway myb05226
Class: Human Diseases > Cancer: specific types

Gastric cancer (GC) is one of the world's most common cancers. According to Lauren's histological classification gastric cancer is divided into two distinct histological groups - the intestinal and diffuse types. Several genetic changes have been identified in intestinal-type GC. The intestinal metaplasia is characterized by mutations in p53 gene, reduced expression of retinoic acid receptor beta (RAR-beta) and hTERT expression. Gastric adenomas furthermore display mutations in the APC gene, reduced p27 expression and cyclin E amplification. In addition, amplification and overexpression of c-ErbB2, reduced TGF-beta receptor type I (TGFBRI) expression and complete loss of p27 expression are commonly observed in more advanced GC. The main molecular changes observed in diffuse-type GCs include loss of E-cadherin function by mutations in CDH1 and amplification of MET and FGFR2F.
